Pathway: Nitrogen metabolism - Pseudomonas marincola
KEGG pathway pmao00910
Organism: Pseudomonas marincola (Prokaryotes > Bacteria > other Gammaproteobacteria > Pseudomonas)
Genes are placed on KEGG's reference pathway by orthology. The organism may not use every step.
Only part of this genome's gene assignments is listed here.
Class: Metabolism > Energy metabolism

The biological process of the nitrogen cycle is a complex interplay among different microorganisms catalyzing different reactions, where nitrogen is found in various oxidation states ranging from +5 in nitrate to -3 in ammonia. The core nitrogen cycle involves four reduction pathways and two oxidation pathways. Nitrogen fixation is the process of reducing atmospheric molecular nitrogen to ammonia, a biologically useful reduced form incorporated into amino acids and other vital compounds. The ability of fixing atmospheric nitrogen by the nitrogenase enzyme complex is present in restricted prokaryotes (diazotrophs). The other reduction pathways are assimilatory nitrate reduction and dissimilatory nitrate reduction both for conversion to ammonia, and denitrification. Denitrification is a respiration in which nitrate or nitrite is reduced as a terminal electron acceptor under low oxygen or anoxic conditions, producing gaseous nitrogen compounds (N2, NO and N2O) to the atmosphere. The two oxidation pathways are nitrification and anaerobic ammonium oxidation (anammox). Nitrification is the oxidation of ammonia (NH3) with oxygen into nitrite followed by the oxidation of nitrite into nitrate. The first step is performed by ammonia-oxidizing microorganisms (e.g., Nitrosomonas and Nitrosococcus) and the second step by nitrite-oxidizing microorganisms (e.g., Nitrobacter). Anammox is a biochemical process of oxidizing ammonium (NH4+) into dinitrogen gas (N2) using nitrite as an electron acceptor. It occurs in the anammoxosome, a membrane bound compartment inside the cytoplasm, of anammox bacteria (e.g., Planctomycetes).

Dissimilatory nitrate reduction, nitrate => ammonia (module M00530, complete in this genome):
1) Nitrate => Nitrite. Nitrite + Acceptor + H2O <=> Nitrate + Reduced acceptor (R00798, EC 1.7.99.-). Catalysed by nitrate reductase / nitrite oxidoreductase, alpha subunit: narG (PMYSY11_3032); nitrate reductase / nitrite oxidoreductase, beta subunit: narH (PMYSY11_3031); assimilatory nitrate reductase catalytic subunit: PMYSY11_2547; nitrate reductase gamma subunit: narI (PMYSY11_3029); nitrate reductase (cytochrome): napA (PMYSY11_2848); nitrate reductase (cytochrome), electron transfer subunit: napB (PMYSY11_2849). Alternatively: Nitrate + Hydroquinone <=> Nitrite + Quinone + H2O (R09497, EC 1.7.5.1). Catalysed by nitrate reductase / nitrite oxidoreductase, alpha subunit: narG; nitrate reductase / nitrite oxidoreductase, beta subunit: narH; nitrate reductase gamma subunit: narI. Alternatively: 2 Ferrocytochrome + Nitrate <=> 2 Ferricytochrome + Nitrite + H2O (R03071, EC 1.9.6.1). Catalysed by nitrate reductase (cytochrome): napA.
2) Nitrite => Ammonia. Ammonia + 3 NAD+ + 2 H2O <=> Nitrite + 3 NADH + 3 H+ (R00787, EC 1.7.1.15, 1.7.1.4). Catalysed by nitrite reductase (NADH) large subunit: nirB (PMYSY11_2112); nitrite reductase (NADH) small subunit: PMYSY11_2113; nitrite reductase [NAD(P)H] small subunit: PMYSY11_2546; nitrite reductase [NAD(P)H] large subunit: nasD (PMYSY11_2545).

Denitrification, nitrate => nitrogen (module M00529, partly present):
1) Nitrate <=> Nitrite. Reaction R00798 (narG, narH, PMYSY11_2547, narI, napA, napB), as in step 1 of module M00530.
- Alternative to step 1: Nitrate => Nitrite. Reaction R03071 (napA), as in step 1 of module M00530.
2) Nitrite => Nitric oxide. Nitric oxide + H2O + Ferricytochrome c <=> Nitrite + Ferrocytochrome c + H+ (R00783, EC 1.7.2.1). Catalysed by nitrite reductase (NO-forming): PMYSY11_2475. Alternatively: Nitric oxide + H2O + Oxidized azurin <=> Nitrite + Reduced azurin + H+ (R00785, EC 1.7.2.1). Catalysed by nitrite reductase (NO-forming): PMYSY11_2475.
3) Nitric oxide => Nitrous oxide. Reaction R00294.
4) Nitrous oxide => Nitrogen. Reaction R02804.

Further reactions:
- Nitrite => Ammonia. Ammonia + 3 NADP+ + 2 H2O <=> Nitrite + 3 NADPH + 3 H+ (R00789, EC 1.7.1.4). Catalysed by nitrite reductase [NAD(P)H] small subunit: PMYSY11_2546; nitrite reductase [NAD(P)H] large subunit: nasD.
- Carbamoyl phosphate => Carbamate. ATP + Carbamate <=> ADP + Carbamoyl phosphate (R01395, EC 2.7.2.2). Catalysed by carbamate kinase: ybcF (PMYSY11_0366).
- Ammonia => L-Glutamine. ATP + L-Glutamate + Ammonia <=> ADP + Orthophosphate + L-Glutamine (R00253, EC 6.3.1.2). Catalysed by glutamine synthetase: PMYSY11_0211, puuA (PMYSY11_0239), PMYSY11_0241, PMYSY11_2122, PMYSY11_3012, PMYSY11_3627, glnA (PMYSY11_4170), PMYSY11_4446.
- L-Glutamate <=> Ammonia. L-Glutamate + NAD+ + H2O <=> 2-Oxoglutarate + Ammonia + NADH + H+ (R00243, EC 1.4.1.2). Catalysed by glutamate dehydrogenase: gdhB (PMYSY11_2885).
- L-Glutamate <=> Ammonia. L-Glutamate + NADP+ + H2O <=> 2-Oxoglutarate + Ammonia + NADPH + H+ (R00248, EC 1.4.1.13). Catalysed by glutamate synthase (NADPH) large chain: gltB (PMYSY11_4115); glutamate synthase (NADPH) small chain: gltD (PMYSY11_4114).
- L-Glutamine => L-Glutamate. 2 L-Glutamate + NADP+ <=> L-Glutamine + 2-Oxoglutarate + NADPH + H+ (R00114, EC 1.4.1.13). Catalysed by glutamate synthase (NADPH) large chain: gltB; glutamate synthase (NADPH) small chain: gltD.
- CO2 => HCO3-. HCO3- + H+ <=> CO2 + H2O (R10092, EC 4.2.1.1). Catalysed by carbonic anhydrase: cynT (PMYSY11_0343), can (PMYSY11_3580); carbonic anhydrase: PMYSY11_0667.
- 2-Nitropropane => Nitrite. Ethylnitronate + Oxygen + Reduced FMN <=> Acetaldehyde + Nitrite + FMN + H2O (R00025, EC 1.13.12.16). Catalysed by nitronate monooxygenase: PMYSY11_0673, pnoA (PMYSY11_4083).

Other genes on the map:
- PMYSY11_3034: Nitrate/nitrite transporter [K02575]

Modules complete in this genome:
- Assimilatory nitrate reduction, nitrate => ammonia (M00531)
- Dissimilatory nitrate reduction, nitrate => ammonia (M00530)
